Organism: Setaria viridis
Source: MapMan bin assignment (PLAZA 5.0)

Genes assigned to this bin (1):
- LOC117853514 (E3 ubiquitin-protein ligase RHA2A)

MapMan bin: Phytohormone action > abscisic acid > perception and signalling > signal transducer (RHA2)
Identifier: 11.1.2.3
Parent bin: Phytohormone action > abscisic acid > perception and signalling
